# Phosphonate and phosphinate metabolism - Pectobacterium carotovorum subsp. carotovorum PCC21
KEGG pathway pcc00440
Organism: Pectobacterium carotovorum subsp. carotovorum PCC21 (Prokaryotes > Bacteria > Enterobacteria > Pectobacterium)
Derived from the reference map by orthology, which does not show that the pathway is active here.
Class: Metabolism > Metabolism of other amino acids

Natural products containing carbon-phosphorous bonds, so-called C-P compounds, are derivatives of phosphonate and phosphinate with substitution of alkyl group for hydrogen of phosphorus-hydrogen bonds. C-P compounds have been found in many organisms, but only protists and bacteria, mostly Actinobacteria, have biosynthetic capacity. A common reaction in the biosynthetic pathway is C-P bond forming reaction from phosphoenolpyruvate (PEP) to phosphonopyruvate (PnPy) catalyzed by PEP phosphomutase. 2-Aminoethylphosphonate (AEP) is the most abundant C-P compound in the natural world. AEP derivatives include phosphonoprotein, phosphonoglycan, and phosphonolipid. Other known C-P compounds are bioactive substances used in medicine (antibiotics) and agriculture (herbicide) such as fosfomycin, FR-33289, rhizocticin, and bialaphos.

Reactions
Phosphoenolpyruvate <=> 3-Phosphonopyruvate (R00661, EC 5.4.2.9). Catalysed by phosphoenolpyruvate phosphomutase: PCC21_005010.
3-Phosphonopyruvate => Phosphonoacetaldehyde. 3-Phosphonopyruvate <=> Phosphonoacetaldehyde + CO2 (R04053, EC 4.1.1.82). Catalysed by phosphonopyruvate decarboxylase: PCC21_005020.
Methylphosphonate => alpha-D-Ribose 1-methylphosphonate 5-triphosphate. ATP + Methylphosphonate <=> alpha-D-Ribose 1-methylphosphonate 5-triphosphate + Adenine (R10185, EC 2.7.8.37). Catalysed by alpha-D-ribose 1-methylphosphonate 5-triphosphate synthase subunit PhnL: PCC21_005090, PCC21_009170; alpha-D-ribose 1-methylphosphonate 5-triphosphate synthase subunit PhnI: PCC21_005060, PCC21_009140; alpha-D-ribose 1-methylphosphonate 5-triphosphate synthase subunit PhnH: PCC21_005050, PCC21_009130; alpha-D-ribose 1-methylphosphonate 5-triphosphate synthase subunit PhnG: PCC21_005040, PCC21_009120.
alpha-D-Ribose 1-methylphosphonate 5-triphosphate => alpha-D-Ribose 1-methylphosphonate 5-phosphate. alpha-D-Ribose 1-methylphosphonate 5-triphosphate + H2O <=> alpha-D-Ribose 1-methylphosphonate 5-phosphate + Diphosphate (R10186, EC 3.6.1.63). Catalysed by alpha-D-ribose 1-methylphosphonate 5-triphosphate diphosphatase: PCC21_005100, PCC21_009180.
alpha-D-Ribose 1-methylphosphonate 5-phosphate => Methane + alpha-D-Ribose 1,2-cyclic phosphate 5-phosphate. alpha-D-Ribose 1-methylphosphonate 5-phosphate + S-Adenosyl-L-methionine + Reduced acceptor <=> alpha-D-Ribose 1,2-cyclic phosphate 5-phosphate + Methane + L-Methionine + 5'-Deoxyadenosine + Acceptor (R10204, EC 4.7.1.1). Catalysed by alpha-D-ribose 1-methylphosphonate 5-phosphate C-P lyase: PCC21_005070, PCC21_009150.
alpha-D-Ribose 1,2-cyclic phosphate 5-phosphate => D-Ribose 1,5-bisphosphate. alpha-D-Ribose 1,2-cyclic phosphate 5-phosphate + H2O <=> D-Ribose 1,5-bisphosphate (R10205, EC 3.1.4.55). Catalysed by phosphoribosyl 1,2-cyclic phosphate phosphodiesterase: PCC21_005120.
